# Alanine, aspartate and glutamate metabolism - Sulfuriferula plumbiphila
KEGG pathway splb00250
Organism: Sulfuriferula plumbiphila (Prokaryotes > Bacteria > Betaproteobacteria > Sulfuriferula)
Genes are placed on KEGG's reference pathway by orthology. The organism may not use every step.
Class: Metabolism > Amino acid metabolism

Reactions:
L-Glutamate <=> Ammonia + 2-Oxoglutarate. L-Glutamate + NADP+ + H2O <=> 2-Oxoglutarate + Ammonia + NADPH + H+ (R00248, EC 1.4.1.13). Catalysed by glutamate synthase (NADPH) large chain: gltB (SFPGR_32770); glutamate synthase (NADPH) small chain: gltD (SFPGR_32780).
L-Glutamine + 2-Oxoglutarate => L-Glutamate. 2 L-Glutamate + NADP+ <=> L-Glutamine + 2-Oxoglutarate + NADPH + H+ (R00114, EC 1.4.1.13). Catalysed by glutamate synthase (NADPH) large chain: gltB; glutamate synthase (NADPH) small chain: gltD.
L-Glutamine => Ammonia + L-Glutamate. L-Glutamine + H2O <=> L-Glutamate + Ammonia (R00256, EC 6.3.5.5). Catalysed by carbamoyl-phosphate synthase large subunit: carB (SFPGR_13880); carbamoyl-phosphate synthase small subunit: carA (SFPGR_13870).
L-Glutamine => Carbamoyl phosphate. 2 ATP + L-Glutamine + HCO3- + H2O <=> 2 ADP + Orthophosphate + L-Glutamate + Carbamoyl phosphate (R00575, EC 6.3.5.5). Catalysed by carbamoyl-phosphate synthase large subunit: carB; carbamoyl-phosphate synthase small subunit: carA.
L-Glutamine => D-Glucosamine 6-phosphate. L-Glutamine + D-Fructose 6-phosphate <=> L-Glutamate + D-Glucosamine 6-phosphate (R00768, EC 2.6.1.16). Catalysed by glutamine---fructose-6-phosphate transaminase (isomerizing): glmS (SFPGR_01270).
L-Glutamine => 5-Phosphoribosylamine. 5-Phosphoribosylamine + Diphosphate + L-Glutamate <=> L-Glutamine + 5-Phospho-alpha-D-ribose 1-diphosphate + H2O (R01072, EC 2.4.2.14). Catalysed by amidophosphoribosyltransferase: purF (SFPGR_10730).
L-Alanine <=> Pyruvate. L-Alanine + 2-Oxoglutarate <=> Pyruvate + L-Glutamate (R00258, EC 2.6.1.2). Catalysed by alanine-synthesizing transaminase: SFPGR_16680.
Pyruvate => L-Alanine. L-Alanine + NAD+ + H2O <=> Pyruvate + Ammonia + NADH + H+ (R00396, EC 1.4.1.1). Catalysed by alanine dehydrogenase: SFPGR_15280.
L-Alanine => Pyruvate. L-Alanine + Glyoxylate <=> Pyruvate + Glycine (R00369, EC 2.6.1.44). Catalysed by alanine-glyoxylate transaminase / serine-glyoxylate transaminase / serine-pyruvate transaminase: SFPGR_02220.
L-Aspartate <=> Oxaloacetate. L-Aspartate + 2-Oxoglutarate <=> Oxaloacetate + L-Glutamate (R00355, EC 2.6.1.1). Catalysed by aspartate aminotransferase: aspC (SFPGR_21620).
L-Aspartate => Oxaloacetate. L-Aspartate + H2O + Oxygen <=> Oxaloacetate + Ammonia + Hydrogen peroxide (R00357, EC 1.4.3.16). Catalysed by L-aspartate oxidase: nadB (SFPGR_27700).
L-Aspartate => Fumarate. L-Aspartate <=> Fumarate + Ammonia (R00490, EC 4.3.1.1). Catalysed by aspartate ammonia-lyase: aspA (SFPGR_29030).
L-Aspartate <=> L-Asparagine. ATP + L-Aspartate + L-Glutamine + H2O <=> AMP + Diphosphate + L-Asparagine + L-Glutamate (R00578, EC 6.3.5.4). Catalysed by asparagine synthase (glutamine-hydrolysing): SFPGR_10960, SFPGR_02430, asnB (SFPGR_02490).
L-Aspartate => N6-(1,2-Dicarboxyethyl)-AMP. GTP + IMP + L-Aspartate <=> GDP + Orthophosphate + N6-(1,2-Dicarboxyethyl)-AMP (R01135, EC 6.3.4.4). Catalysed by adenylosuccinate synthase: purA (SFPGR_08790).
N6-(1,2-Dicarboxyethyl)-AMP => Fumarate. N6-(1,2-Dicarboxyethyl)-AMP <=> Fumarate + AMP (R01083, EC 4.3.2.2). Catalysed by adenylosuccinate lyase: SFPGR_26870.
L-Aspartate => N-Carbamoyl-L-aspartate. Carbamoyl phosphate + L-Aspartate <=> Orthophosphate + N-Carbamoyl-L-aspartate (R01397, EC 2.1.3.2). Catalysed by aspartate carbamoyltransferase catalytic subunit: pyrB (SFPGR_00430).
L-Aspartate => N-(L-Arginino)succinate. ATP + L-Citrulline + L-Aspartate <=> AMP + Diphosphate + N-(L-Arginino)succinate (R01954, EC 6.3.4.5). Catalysed by argininosuccinate synthase: argG (SFPGR_15490).
N-(L-Arginino)succinate => Fumarate. N-(L-Arginino)succinate <=> Fumarate + L-Arginine (R01086, EC 4.3.2.1). Catalysed by argininosuccinate lyase: argH (SFPGR_33790).
